Predicted complex ADAM18-RBMXL3-WDR27
Organism: Homo sapiens
Complex Portal accession: CPX-16860

Components:
1. WDR27 (WD repeat-containing protein 27, UniProt A2RRH5)
2. RBMXL3 (RNA-binding motif protein, X-linked-like-3, UniProt Q8N7X1)
3. ADAM18 (Disintegrin and metalloproteinase domain-containing protein 18, UniProt Q9Y3Q7)

hu.MAP: huMAP3_13029.1
Evidence: machine learning method evidence used in automatic assertion (ECO:0008004)